Fatty acids biosynthesis in Coprococcus comes FDAARGOS 1339

Genome GCF_016904155.1 (Clostridia); 13 of 15 orthologous groups present.

- AccA, Acetyl-CoA carboxylase alpha subunit (COG0825; EC 6.4.1.2): I6K69_RS13225 (WP_081445263.1, 565 aa)
  hydrogencarbonate + acetyl-CoA + ATP = malonyl-CoA + ADP + phosphate + H(+)
- AccB, Biotin carboxyl carrier protein (COG0511): I6K69_RS13210 (WP_022220149.1, 155 aa)
- AccD, Acetyl-CoA carboxylase beta subunit (COG0777; EC 6.4.1.2): I6K69_RS13225 (WP_081445263.1, 565 aa)
  hydrogencarbonate + acetyl-CoA + ATP = malonyl-CoA + ADP + phosphate + H(+)
- FabD, Malonyl CoA-acyl carrier protein transacylase (COG0331; EC 2.3.1.39): I6K69_RS13195 (WP_008372746.1, 306 aa)
  holo-[ACP] + malonyl-CoA = malonyl-[ACP] + CoA
- FabH, 3-oxoacyl-[acyl-carrier-protein] synthase III (COG0332; EC 2.3.1.41;EC 2.3.1.180): I6K69_RS13180 (WP_022220152.1, 320 aa)
  a fatty acyl-[ACP] + malonyl-[ACP] + H(+) = a 3-oxoacyl-[ACP] + holo-[ACP] + CO2; malonyl-[ACP] + acetyl-CoA + H(+) = 3-oxobutanoyl-[ACP] + CO2 + CoA
- FabG, 3-oxoacyl-[acyl-carrier-protein] reductase (COG1028; EC 1.1.1.100): I6K69_RS06675 (WP_008371467.1, 244 aa), I6K69_RS13200 (WP_008372747.1, 251 aa), I6K69_RS14935 (WP_044998928.1, 266 aa)
  a (3R)-hydroxyacyl-[ACP] + NADP(+) = a 3-oxoacyl-[ACP] + NADPH + H(+)
- FabA, 3-hydroxymyristoyl/3-hydroxydecanoyl-[acyl carrier protein] dehydratase (COG0764; EC 4.2.1.59): I6K69_RS13215 (WP_008372752.1, 148 aa)
  a (3R)-hydroxyacyl-[ACP] = a (2E)-enoyl-[ACP] + H2O
- FabB, 3-oxoacyl-[acyl-carrier-protein] synthase (COG0304; EC 2.3.1.41): I6K69_RS13205 (WP_008372749.1, 412 aa)
  a fatty acyl-[ACP] + malonyl-[ACP] + H(+) = a 3-oxoacyl-[ACP] + holo-[ACP] + CO2
- PaaJ, Acetyl-CoA acetyltransferase (COG0183; EC 2.3.1.9): I6K69_RS14485 (WP_022220828.1, 393 aa), I6K69_RS14500 (WP_022220768.1, 393 aa)
  2 acetyl-CoA = acetoacetyl-CoA + CoA
- FadB, 3-hydroxyacyl-CoA dehydrogenase (COG1250; EC 1.1.1.35): I6K69_RS14510 (WP_022220766.1, 290 aa)
  a (3S)-3-hydroxyacyl-CoA + NAD(+) = a 3-oxoacyl-CoA + NADH + H(+)
- CaiD, Enoyl-CoA hydratase/carnithine racemase (COG1024; EC 4.2.1.17;EC 4.2.1.149): I6K69_RS14505 (WP_022220767.1, 258 aa)
  (1) a 4-saturated-(3S)-3-hydroxyacyl-CoA = a (3E)-enoyl-CoA + H2O. (2) a (3S)-3-hydroxyacyl-CoA = a (2E)-enoyl-CoA + H2O; (R)-carnitinyl-CoA = crotonobetainyl-CoA + H2O
- CaiA, Acyl-CoA dehydrogenase (COG1960; EC 1.3.99.-): I6K69_RS14515 (WP_008371917.1, 383 aa)
- AcpP, Acyl carrier protein (COG0236): I6K69_RS00700 (WP_008372189.1, 76 aa), I6K69_RS13185 (WP_008372743.1, 74 aa)
Not found in this genome: AccC (COG0439), FabI (COG0623)
